Organism: Homo sapiens
Evidence: text mining, prediction, high-throughput screens or automatic expansion of pathway diagrams; not curated as such by hand

Text-mined or predicted regulation:
Transcription factors without a cited paper, each regulates transcription of [this gene product]: ARID2 [ReMap, DoRothEA confidence D]; CEBPA, CTCF, ETS1, FOS, FOXA1, GATA2, GATA3, HNF4A, STAT1, TFAP2C, ZNF263 [PAZAR, DoRothEA confidence D]; EGR1 [JASPAR, PAZAR, DoRothEA confidence C]

Target: ECI2
Identifier: O75521
Protein name: Enoyl-CoA delta isomerase 2